S-adenosyl-L-methionine biosynthesis in Baryphthengus martii

Class: Amino-acid biosynthesis. Proteins placed by automatic annotation (unreviewed entries).

Sub-pathway: S-adenosyl-L-methionine from L-methionine
Step 1 of 1: methionine adenosyltransferase (EC 2.5.1.6). Genes: Mat2a (BARMAR_R02515, A0A7K9E7L2), Mat1a (BARMAR_R13733, A0A7K9EVM3)
  L-methionine + ATP + H2O = S-adenosyl-L-methionine + phosphate + diphosphate [RHEA:21080]

Not placed at a step:
Other members. Genes: Mat2b (BARMAR_R07990, A0A7K9ENL0)
